One subsystem of EMBL GEMs Acetobacter ghanensis LMG 23848T, a genome-scale metabolic model of Acetobacter ghanensis LMG 23848T: 21 reactions and 21 genes.
The model file names no subsystems; reactions are grouped by the subsystem or pathway that their identifiers have in BiGG, VMH, KEGG or MetaCyc, so a group may be only a fragment of its pathway.

reaction | equation | compartment | EC | gene rule | PMID
Cytochrome oxidase bd (ubiquinol-8: 2 protons) | 2 H+ [cytosol] + 0.5 O2 [cytosol] + Ubiquinol-8 [cytosol] → H2O [cytosol] + Ubiquinone-8 [cytosol] + 2 H+ [extracellular space] | several | - | WP_059023074.1 and WP_059023075.1 | -
Cytochrome oxidase bd (ubiquinol-8: 2 protons) (periplasm) | 2 H+ [cytosol] + 0.5 O2 [cytosol] + Ubiquinol-8 [cytosol] → H2O [cytosol] + Ubiquinone-8 [cytosol] + 2 H+ [periplasm] | several | - | (WP_059023074.1 and WP_059023075.1) or (WP_059023986.1 and WP_059023988.1) | -
Cytochrome oxidase bo3 (ubiquinol-8: 2.5 protons) | 2.5 H+ [cytosol] + 0.5 O2 [cytosol] + Ubiquinol-8 [cytosol] → H2O [cytosol] + Ubiquinone-8 [cytosol] + 2.5 H+ [extracellular space] | several | - | WP_059022884.1 and WP_059022885.1 and WP_059022886.1 and WP_059022887.1 | -
Cytochrome oxidase bo3 (ubiquinol-8: 4 protons) (periplasm) | 4 H+ [cytosol] + 0.5 O2 [cytosol] + Ubiquinol-8 [cytosol] → H2O [cytosol] + Ubiquinone-8 [cytosol] + 4 H+ [periplasm] | several | - | WP_059022884.1 and WP_059022885.1 and WP_059022886.1 and WP_059022887.1 | -
Formate dehydrogenase (quinone-8: 2 protons) | Formate [cytosol] + 3 H+ [cytosol] + Ubiquinone-8 [cytosol] → CO2 [cytosol] + Ubiquinol-8 [cytosol] + 2 H+ [extracellular space] | several | 1.2.2.1 | WP_059023815.1 and WP_059023816.1 and WP_083503679.1 | -
Formate dehydrogenase (quinone-8) (periplasm) | 2 H+ [cytosol] + Ubiquinone-8 [cytosol] + Formate [periplasm] → Ubiquinol-8 [cytosol] + CO2 [periplasm] + H+ [periplasm] | several | - | WP_059023815.1 and WP_059023816.1 and WP_083503679.1 | -
Formate dehydrogenase (quinone-8) (periplasm) | 2 H+ [cytosol] + Ubiquinone-8 [cytosol] + Formate [periplasm] → CO2 [cytosol] + Ubiquinol-8 [cytosol] + H+ [periplasm] | several | 1.2.2.1 | WP_059023815.1 and WP_059023816.1 and WP_083503679.1 | -
Glucose dehydrogenase (ubiquinone-8 as acceptor) | Ubiquinone-8 [cytosol] + D-Glucose [extracellular space] + H2O [extracellular space] → Ubiquinol-8 [cytosol] + D-Gluconate [extracellular space] + H+ [extracellular space] | several | - | WP_059023315.1 | -
Glucose dehydrogenase (ubiquinone-8 as acceptor) (periplasm) | Ubiquinone-8 [cytosol] + D-Glucose [periplasm] + H2O [periplasm] → Ubiquinol-8 [cytosol] + D-Gluconate [periplasm] + H+ [periplasm] | several | - | WP_059023315.1 or WP_059023840.1 | -
NADH dehydrogenase (ubiquinone-8 ) | H+ + NADH + Ubiquinone-8 → NAD+ + Ubiquinol-8 | cytosol | - | WP_059023292.1 | -
NADPH Quinone Reductase (Ubiquinone-8) | H+ + NADPH + Ubiquinone-8 → NADP+ + Ubiquinol-8 | cytosol | - | WP_059022600.1 | -
QRr | H+ + NADPH + Ubiquinone → NADP+ + Ubiquinol | cytosol | - | WP_083503538.1 | -
Thioredoxin reductase (NADPH) | H+ + NADPH + Oxidized thioredoxin → NADP+ + Reduced thioredoxin | cytosol | 1.8.1.9 | WP_059022794.1 or WP_059023310.1 or WP_059024151.1 or (WP_059022710.1 and WP_059024151.1) or (WP_059022794.1 and WP_059024151.1) | -
Cytochrome oxidase bd (menaquinol-8: 2 protons) (periplasm) | 2 H+ [cytosol] + Menaquinol 8 [cytosol] + 0.5 O2 [cytosol] → H2O [cytosol] + Menaquinone 8 [cytosol] + 2 H+ [periplasm] | several | - | WP_059023074.1 and WP_059023075.1 | -
Formate Dehydrogenase (menaquinone-8: 2 protons) | Formate [cytosol] + 3 H+ [cytosol] + Menaquinone 8 [cytosol] → CO2 [cytosol] + Menaquinol 8 [cytosol] + 2 H+ [extracellular space] | several | 1.2.2.1 | WP_059023815.1 and WP_059023816.1 and WP_083503679.1 | -
Formate Dehydrogenase (menaquinone-8) (periplasm) | 2 H+ [cytosol] + Menaquinone 8 [cytosol] + Formate [periplasm] → Menaquinol 8 [cytosol] + CO2 [periplasm] + H+ [periplasm] | several | - | WP_059023815.1 and WP_059023816.1 and WP_083503679.1 | -
Formate Dehydrogenase (menaquinone-8) (periplasm) | 2 H+ [cytosol] + Menaquinone 8 [cytosol] + Formate [periplasm] → CO2 [cytosol] + Menaquinol 8 [cytosol] + H+ [periplasm] | several | 1.2.2.1 | WP_059023815.1 and WP_059023816.1 and WP_083503679.1 | -
NADH dehydrogenase (menaquinone-8 & 0 protons) | H+ + Menaquinone 8 + NADH → Menaquinol 8 + NAD+ | cytosol | - | WP_059023292.1 or WP_059024253.1 | -
NADPH Quinone Reductase (Menaquinone-8) | H+ + Menaquinone 8 + NADPH → Menaquinol 8 + NADP+ | cytosol | - | WP_059024253.1 | -
Dimethyl sulfoxide reductase (Demethylmenaquinol 8) | 2-Demethylmenaquinol 8 [cytosol] + Dimethyl sulfoxide [extracellular space] → 2-Demethylmenaquinone 8 [cytosol] + Dimethyl sulfide [extracellular space] + H2O [extracellular space] | several | - | - | -
NADH dehydrogenase (demethylmenaquinone-8 & 0 protons) | 2-Demethylmenaquinone 8 + H+ + NADH → 2-Demethylmenaquinol 8 + NAD+ | cytosol | - | WP_059023292.1 | -

Subsystem: Oxidative Phosphorylation